GDP-alpha-D-mannose biosynthesis in Escherichia coli 55989

Class: Nucleotide-sugar biosynthesis. Proteins placed by automatic annotation (unreviewed entries).

Sub-pathway: GDP-alpha-D-mannose from alpha-D-mannose 1-phosphate (GTP route)
Step 1 of 1: mannose-1-phosphate guanylyltransferase (EC 2.7.7.13). Genes: cpsB (EC55989_2305, B7L9S3)
  alpha-D-mannose 1-phosphate + GTP + H(+) = GDP-alpha-D-mannose + diphosphate [RHEA:15229]
